Oxidative phosphorylation in Corynebacterium stationis

Class: Energy metabolism. Proteins placed by automatic annotation (unreviewed entries).

Member: cytochrome-c oxidase (EC 7.1.1.9). Genes: AYJ05_11310 (A0A177IQG8)
  4 Fe(II)-[cytochrome c] + O2 + 8 H(+)(in) = 4 Fe(III)-[cytochrome c] + 2 H2O + 4 H(+)(out) [RHEA:11436]
